Heme synthesis in Bacillus cereus Rock1 3
Subsystem of AGORA2 Bacillus cereus Rock1 3, a genome-scale metabolic model of Bacillus cereus Rock1 3, version 2.01. It holds 10 reactions and 16 genes.

1. glutamate-1-semialdehyde aminotransferase (G1SAT), EC 5.4.3.8
   L-Glutamate 1-semialdehyde <-> 5-Amino-4-oxopentanoate  (cytosol)
   Genes: BCERE0017_RS21445 or BCERE0017_RS02225

2. Porphobilinogen Synthase (PPBNGS), EC 4.2.1.24
   2 5-Amino-4-oxopentanoate -> 2 Water + proton + Porphobilinogen  (cytosol)
   Genes: BCERE0017_RS21440

3. Hydroxymethylbilane Synthase (HMBS), EC 2.5.1.61, 4.3.1.8
   Water + 4 Porphobilinogen -> Hydroxymethylbilane + 4 Ammonium  (cytosol)
   Genes: BCERE0017_RS21430

4. Uroporphyrinogen-Iii Synthase (UPP3S), EC 4.2.1.75
   Hydroxymethylbilane -> Water + Uroporphyrinogen III  (cytosol)
   Genes: (BCERE0017_RS21435 or BCERE0017_RS09800 or hemD [WP_000992364.1]) or (BCERE0017_RS10315 or WP_000598145.1)

5. Uroporphyrinogen Decarboxylase (Uroporphyrinogen Iii) (UPPDC1), EC 4.1.1.37
   4 proton + Uroporphyrinogen III -> 4 Carbon dioxide + Coproporphyrinogen III  (cytosol)
   Genes: BCERE0017_RS04765

6. Coproporphyrinogen Oxidase (O2 Required) (CPPPGO), EC 1.3.3.3
   Coproporphyrinogen III + 2 proton + O2 -> 2 Carbon dioxide + 2 Water + Protoporphyrinogen IX  (cytosol)
   Genes: BCERE0017_RS20490

7. protoporphyrin hydrolase (PPPH), EC 1.3.3.4
   3 O2 + 2 Protoporphyrinogen IX -> 6 Water + 2 Protoporphyrin  (cytosol)
   Genes: BCERE0017_RS11015 or BCERE0017_RS04775

8. Ferrochelatase, Cytosol (FCLTc)
   Fe2+ + Protoporphyrin -> 2 proton + Protoheme  (cytosol)
   Genes: BCERE0017_RS05095 or BCERE0017_RS04770

9. Heme O synthase (HEMEOS), EC 2.5.1.-
   Farnesyl diphosphate + Water + Protoheme -> Heme O + Diphosphate  (cytosol)
   Genes: BCERE0017_RS18315

10. uroporphyrinogen decarboxylase (uroporphyrinogen I) (UPPDC2b), EC 4.1.1.37
   UroporphyrinogenI + 4 proton -> 4 Carbon dioxide + Coproporphyrinogen I  (cytosol)
   Genes: BCERE0017_RS04765